methylglyoxal degradation III

Organism: Coccomyxa subellipsoidea C-169
Source: CsubellipsoideaCyc 1.0 (computationally predicted pathway/genome database)

Identifier: PWY-5453
Pathway class: Methylglyoxal Detoxification; Aldehyde Degradation
Evidence: computational

Summary:
Supporting evidence for this pathway in Coccomyxa subellipsoidea C-169: Enzyme(s) that catalyzes one or more of the key reactions in this pathway were predicted in Coccomyxa subellipsoidea C-169. 

Summary from MetaCyc:

General Background

Methylglyoxal is produced in small amounts during glycolysis (via glycerone phosphate), fatty acid metabolism (via acetone), and protein metabolism (via aminoacetone). Methylglyoxal is highly toxic, most likely as a result of its interaction with protein side chains (see [PMID 10597025] for a review). There are several pathways for the detoxification of methylglyoxal, based on different enzymes that are able to convert methylglyoxal to less toxic compounds. These enzymes include glyoxalase enzymes, methylglyoxal reductases, aldose reductases, aldehyde reductases and methylglyoxal dehydrogenases.

About This Pathway

There are several pathways for the removal of methylglyoxal. In this pathway, methylglyoxal is reduced to acetol by the action of various enymes possessing L-glyceraldehyde 3-phosphate reductase activity. Most of the enzymes that have been characterized with this activity belong to the family of NADPH-dependent aldo-keto reductases (AKRs). For example, the human aldose reductase (EC 1.1.1.21) and aldehyde reductase (EC 1.1.1.2) are both capable of reducing methylglyoxal to acetol [PMID 1537826]. Other mammalian AKRs that were shown to catalyze this reaction include AKR1, AKR1A, AKR1B1, AKR7, AKR7A2 and AKR7A5 [PMID 16919, 10510318, 12123834, 12604212].

Several Escherichia coli enzymes homologous to the mammalian AKRs have also been shown to catalyze the same reaction [PMID 9095467]. Overexpression of the aldo-keto reductase AKR14A1, encoded by the G7558 gene, leads to increased resistance to methylglyoxal [PMID 12583903]. In addition, three other genes (G6967, G7565, and EG11648) were shown to encode proteins with similar activities [PMID 16077126]. All four proteins were purified, and shown to catalyze the reaction in vitro, in the presence of NADPH. A similar enzyme has been identified in cyanobacteria [PMID 16804176].

A variation has been found in the Saccharomycete fungus Cyberlindnera mrakii, in which an NADH-dependent methylglyoxal reductase has been documented.

Prolonged incubations of Escherichia coli cell-free extracts with methylglyoxal resulted in conversion of acetol to (S)-propane-1,2-diol [PMID 16077126]. The enzyme proposed to catalyze this reaction is D-aminopropanol dehydrogenase / glycerol dehydrogenase [PMID 6183251, 3920199]. A similar conversion has been observed in other microorganisms, such as Thermoanaerobacterium thermosaccharolyticum. In bacteria (S)-propane-1,2-diol is a dead-end metabolite and exits the cell rapidly [PMID 2644239].

The same reaction has also been observed in mammalian systems, where it is catalyzed by aldose reductase [PMID 1537826]. In mammals (S)-propane-1,2-diol is metabolized in the liver to L-lactate [PMID 1537826].

Reaction steps:
1. H+ + methylglyoxal + NADPH => acetol + NADP+ (EC 1.1.1; RXN0-4281)
   enzyme: methylglyoxal reductase, encoded by 56610; evidence: computational
2. acetol + NADH + H+ <=> (S)-propane-1,2-diol + NAD+ (RXN-8632)
   no enzyme is linked to this step in the database

Genes (1): 56610
